A KEGG organism pathway
Organism: Quercus lobata (valley oak) (Eukaryotes > Plants > Eudicots > Beech family)
Derived from the reference map by orthology, which does not show that the pathway is active here.
Only part of this genome's gene assignments is listed here.

Genes
115968771: cyclin-dependent kinase D-3-like [K02202; EC 2.7.11.22, 2.7.11.23]
115968816: cyclin-dependent kinase D-3-like [K02202; EC 2.7.11.22, 2.7.11.23]
115978153: TATA-box-binding protein isoform X1 [K03120]
115986054: transcription initiation factor TFIIA large subunit [K03122]
115962118: transcription initiation factor TFIIA small subunit [K03123]
115963098: transcription initiation factor IIB-2-like [K03124]
115964377: transcription initiation factor IIB-2-like [K03124]
HAF01 (115968655): transcription initiation factor TFIID subunit 1 isoform X1 [K03125; EC 2.3.1.48, 2.7.11.1]
EER4 (115991484): transcription initiation factor TFIID subunit 12b [K03126]
115972454: transcription initiation factor TFIID subunit 13-like [K03127]
TAF2 (115963636): transcription initiation factor TFIID subunit 2 [K03128]
TAF4 (115971132): transcription initiation factor TFIID subunit 4 [K03129]
TAF5 (115974869): transcription initiation factor TFIID subunit 5 [K03130]
TAFII59 (115955312): transcription initiation factor TFIID subunit 6 [K03131]
TAF7 (115977280): transcription initiation factor TFIID subunit 7 [K03132]
TAF11 (115969387): transcription initiation factor TFIID subunit 11 [K03135]
115955172: uncharacterized protein LOC115955172 [K03136]
115963998: transcription initiation factor IIE subunit alpha-like [K03136]
115960744: transcription initiation factor IIF subunit alpha-like [K03138]
RAP74 (115992964): transcription initiation factor IIF subunit alpha isoform X1 [K03138]
115957249: general transcription and DNA repair factor IIH subunit TFB1-1-like isoform X1 [K03141]
GTF2H2 (115983802): general transcription factor IIH subunit 2 [K03142]
115959699: general transcription and DNA repair factor IIH subunit TFB4-like isoform X1 [K03143]
115959730: general transcription and DNA repair factor IIH subunit TFB4-like isoform X1 [K03143]
115991580: general transcription and DNA repair factor IIH subunit TFB2 [K03144]
115982176: cyclin-H1-1-like isoform X1 [K06634]
115982325: cyclin-H1-1-like isoform X1 [K06634]
115982553: cyclin-H1-1-like isoform X1 [K06634]
115977292: uncharacterized protein LOC115977292 isoform X1 [K10842]
115971930: general transcription and DNA repair factor IIH helicase subunit XPB1 [K10843; EC 5.6.2.4]
UVH6 (115971796): general transcription and DNA repair factor IIH helicase subunit XPD [K10844; EC 5.6.2.3]
115970023: general transcription and DNA repair factor IIH subunit TFB5 [K10845]

The pathway described above: Basal transcription factors - Quercus lobata (valley oak)
KEGG pathway qlo03022
Class: Genetic Information Processing > Transcription
